Pentose phosphate pathway - Synechococcus elongatus PCC 7942 = FACHB-805
KEGG pathway syf00030
Organism: Synechococcus elongatus PCC 7942 = FACHB-805 (Prokaryotes > Bacteria > Cyanobacteriota > Synechococcus)
Genes are placed on KEGG's reference pathway by orthology. The organism may not use every step.
Class: Metabolism > Carbohydrate metabolism

The pentose phosphate pathway is a process of glucose turnover that produces NADPH as reducing equivalents and pentoses as essential parts of nucleotides. There are two different phases in the pathway. One is irreversible oxidative phase in which glucose-6P is converted to ribulose-5P by oxidative decarboxylation, and NADPH is generated. The other is reversible non-oxidative phase in which phosphorylated sugars are interconverted to generate xylulose-5P, ribulose-5P, and ribose-5P. Phosphoribosyl pyrophosphate (PRPP) formed from ribose-5P is an activated compound used in the biosynthesis of histidine and purine/pyrimidine nucleotides. This pathway map also shows the Entner-Doudoroff pathway where 6-P-gluconate is dehydrated and then cleaved into pyruvate and glyceraldehyde-3P.

Pentose phosphate pathway (Pentose phosphate cycle) (module M00004, complete in this genome):
1. beta-D-Glucose 6-phosphate => D-Glucono-1,5-lactone 6-phosphate. beta-D-Glucose 6-phosphate + NADP+ <=> D-Glucono-1,5-lactone 6-phosphate + NADPH + H+ (R02736, EC 1.1.1.363, 1.1.1.49). Catalysed by glucose-6-phosphate 1-dehydrogenase: Synpcc7942_2334. Alternatively: beta-D-Glucose 6-phosphate + NAD+ <=> D-Glucono-1,5-lactone 6-phosphate + NADH + H+ (R10907, EC 1.1.1.363). Catalysed by glucose-6-phosphate 1-dehydrogenase: Synpcc7942_2334.
2. D-Glucono-1,5-lactone 6-phosphate => 6-Phospho-D-gluconate. D-Glucono-1,5-lactone 6-phosphate + H2O <=> 6-Phospho-D-gluconate (R02035, EC 3.1.1.31). Catalysed by 6-phosphogluconolactonase: Synpcc7942_0529.
3. 6-Phospho-D-gluconate => D-Ribulose 5-phosphate. 6-Phospho-D-gluconate + NADP+ <=> D-Ribulose 5-phosphate + CO2 + NADPH + H+ (R01528, EC 1.1.1.44). Catalysed by 6-phosphogluconate dehydrogenase: Synpcc7942_0039. Alternatively: 6-Phospho-D-gluconate + NAD+ <=> D-Ribulose 5-phosphate + CO2 + NADH + H+ (R10221, EC 1.1.1.343). Catalysed by 6-phosphogluconate dehydrogenase: Synpcc7942_0039.
4. D-Ribulose 5-phosphate <=> D-Xylulose 5-phosphate (R01529, EC 5.1.3.1). Catalysed by ribulose-phosphate 3-epimerase: Synpcc7942_0604.
5. From the product of step 3: D-Ribulose 5-phosphate <=> D-Ribose 5-phosphate. D-Ribose 5-phosphate <=> D-Ribulose 5-phosphate (R01056, EC 5.3.1.6). Catalysed by ribose 5-phosphate isomerase A: Synpcc7942_0584.
6. D-Ribose 5-phosphate + D-Xylulose 5-phosphate <=> Sedoheptulose 7-phosphate + D-Glyceraldehyde 3-phosphate. Sedoheptulose 7-phosphate + D-Glyceraldehyde 3-phosphate <=> D-Ribose 5-phosphate + D-Xylulose 5-phosphate (R01641, EC 2.2.1.1). Catalysed by transketolase: Synpcc7942_0538.
7. Sedoheptulose 7-phosphate + D-Glyceraldehyde 3-phosphate <=> D-Erythrose 4-phosphate + D-Fructose 6-phosphate (R08575, EC 2.2.1.2). Catalysed by transaldolase: Synpcc7942_2297.
8. D-Erythrose 4-phosphate + D-Xylulose 5-phosphate <=> D-Fructose 6-phosphate + D-Glyceraldehyde 3-phosphate. D-Fructose 6-phosphate + D-Glyceraldehyde 3-phosphate <=> D-Erythrose 4-phosphate + D-Xylulose 5-phosphate (R01067, EC 2.2.1.1). Catalysed by transketolase: Synpcc7942_0538.
9. D-Fructose 6-phosphate <=> alpha-D-Glucose 6-phosphate. alpha-D-Glucose 6-phosphate <=> D-Fructose 6-phosphate (R13199, EC 5.3.1.9). Catalysed by glucose-6-phosphate isomerase: Synpcc7942_2029.
10. alpha-D-Glucose 6-phosphate <=> beta-D-Glucose 6-phosphate (R02739, EC 5.3.1.9). Catalysed by glucose-6-phosphate isomerase: Synpcc7942_2029.

Formaldehyde assimilation, ribulose monophosphate pathway (module M00345, partly present):
1. D-Ribulose 5-phosphate + Formaldehyde <=> D-arabino-Hex-3-ulose 6-phosphate. Reaction R05338. No gene is listed for this step.
2. D-arabino-Hex-3-ulose 6-phosphate <=> D-Fructose 6-phosphate. Reaction R05339. No gene is listed for this step.
3. D-Fructose 6-phosphate => D-Fructose 1,6-bisphosphate. ATP + D-Fructose 6-phosphate <=> ADP + D-Fructose 1,6-bisphosphate (R00756, EC 2.7.1.11). Catalysed by ATP-dependent phosphofructokinase / diphosphate-dependent phosphofructokinase: Synpcc7942_0592.
4. D-Fructose 1,6-bisphosphate <=> D-Glyceraldehyde 3-phosphate. D-Fructose 1,6-bisphosphate <=> Glycerone phosphate + D-Glyceraldehyde 3-phosphate (R01068, EC 4.1.2.13). Catalysed by fructose-bisphosphate aldolase, class II: Synpcc7942_1443.

Further reactions:
- 2-Dehydro-3-deoxy-6-phospho-D-gluconate <=> D-Glyceraldehyde 3-phosphate + Pyruvate (R05605, EC 4.1.2.14). Catalysed by 2-dehydro-3-deoxyphosphogluconate aldolase / (4S)-4-hydroxy-2-oxoglutarate aldolase: Synpcc7942_0017.
- D-Ribose 5-phosphate <=> 5-Phospho-alpha-D-ribose 1-diphosphate. ATP + D-Ribose 5-phosphate <=> AMP + 5-Phospho-alpha-D-ribose 1-diphosphate (R01049, EC 2.7.6.1). Catalysed by ribose-phosphate pyrophosphokinase: Synpcc7942_2113.
- D-Xylulose 5-phosphate => D-Glyceraldehyde 3-phosphate. D-Xylulose 5-phosphate + Orthophosphate <=> Acetyl phosphate + D-Glyceraldehyde 3-phosphate + H2O (R01621, EC 4.1.2.9). Catalysed by xylulose-5-phosphate/fructose-6-phosphate phosphoketolase: Synpcc7942_2080.
- D-Fructose 6-phosphate <=> D-Fructose 1,6-bisphosphate. Diphosphate + D-Fructose 6-phosphate <=> Orthophosphate + D-Fructose 1,6-bisphosphate (R00764, EC 2.7.1.90). Catalysed by ATP-dependent phosphofructokinase / diphosphate-dependent phosphofructokinase: Synpcc7942_0592.
- D-Fructose 1,6-bisphosphate => D-Fructose 6-phosphate. D-Fructose 1,6-bisphosphate + H2O <=> D-Fructose 6-phosphate + Orthophosphate (R00762, EC 3.1.3.11). Catalysed by fructose-1,6-bisphosphatase I: Synpcc7942_2335; fructose-1,6-bisphosphatase II / sedoheptulose-1,7-bisphosphatase: Synpcc7942_0505.
- alpha-D-Glucose 6-phosphate <=> beta-D-Fructose 6-phosphate (R02740, EC 5.3.1.9). Catalysed by glucose-6-phosphate isomerase: Synpcc7942_2029.
- alpha-D-Ribose 1-phosphate <=> D-Ribose 5-phosphate (R01057, EC 5.4.2.2). Catalysed by phosphoglucomutase: Synpcc7942_0156.
- beta-D-Glucose <=> D-Glucono-1,5-lactone. beta-D-Glucose + NAD+ <=> D-Glucono-1,5-lactone + NADH + H+ (R01520, EC 1.1.1.47). Catalysed by glucose 1-dehydrogenase: Synpcc7942_1573.
- beta-D-Glucose <=> D-Glucono-1,5-lactone. beta-D-Glucose + NADP+ <=> D-Glucono-1,5-lactone + NADPH + H+ (R01521, EC 1.1.1.47). Catalysed by glucose 1-dehydrogenase: Synpcc7942_1573.
- 2-Deoxy-D-ribose 5-phosphate <=> D-Glyceraldehyde 3-phosphate. 2-Deoxy-D-ribose 5-phosphate <=> D-Glyceraldehyde 3-phosphate + Acetaldehyde (R01066, EC 4.1.2.4). Catalysed by deoxyribose-phosphate aldolase: Synpcc7942_0983.

Modules complete in this genome:
- Pentose phosphate pathway (Pentose phosphate cycle) (M00004)
- PRPP biosynthesis, ribose-5P => PRPP (M00005)
- Pentose phosphate pathway, oxidative phase, glucose-6P => ribulose-5P (M00006)
- Pentose phosphate pathway, non-oxidative phase, fructose-6P => ribose-5P (M00007)
